Organism: Oleispira antarctica RB-8. Proteins placed by automatic annotation (unreviewed entries).

Sub-pathway: isopentenyl diphosphate from 1-deoxy-D-xylulose 5-phosphate
Step 1 of 6: 1-deoxy-D-xylulose-5-phosphate reductoisomerase (EC 1.1.1.267). Genes: dxr (OLEAN_C10220, R4YPL9)
  2-C-methyl-D-erythritol 4-phosphate + NADP(+) = 1-deoxy-D-xylulose 5-phosphate + NADPH + H(+) [RHEA:13717]
Step 2 of 6: 2-C-methyl-D-erythritol 4-phosphate cytidylyltransferase (EC 2.7.7.60). Genes: ispD (OLEAN_C28370, R4YTI3)
  2-C-methyl-D-erythritol 4-phosphate + CTP + H(+) = 4-CDP-2-C-methyl-D-erythritol + diphosphate [RHEA:13429]
Step 3 of 6: 4-(cytidine 5'-diphospho)-2-C-methyl-D-erythritol kinase (EC 2.7.1.148). Genes: ispE (OLEAN_C04790, R4YKA7)
  4-CDP-2-C-methyl-D-erythritol + ATP = 4-CDP-2-C-methyl-D-erythritol 2-phosphate + ADP + H(+) [RHEA:18437]
Step 4 of 6: 2-C-methyl-D-erythritol 2,4-cyclodiphosphate synthase (EC 4.6.1.12). Genes: ispF (OLEAN_C28360, R4YPN4)
  4-CDP-2-C-methyl-D-erythritol 2-phosphate = 2-C-methyl-D-erythritol 2,4-cyclic diphosphate + CMP [RHEA:23864]
Step 5 of 6: (E)-4-hydroxy-3-methylbut-2-enyl-diphosphate synthase (flavodoxin) (EC 1.17.7.3). Genes: ispG (OLEAN_C14900, R4YLK6)
  (2E)-4-hydroxy-3-methylbut-2-enyl diphosphate + oxidized [flavodoxin] + H2O + 2 H(+) = 2-C-methyl-D-erythritol 2,4-cyclic diphosphate + reduced [flavodoxin] [RHEA:43604]
Step 6 of 6: 4-hydroxy-3-methylbut-2-enyl diphosphate reductase (EC 1.17.7.4). Genes: ispH (OLEAN_C05860, R4YK74)
  dimethylallyl diphosphate + 2 oxidized [2Fe-2S]-[ferredoxin] + H2O = (2E)-4-hydroxy-3-methylbut-2-enyl diphosphate + 2 reduced [2Fe-2S]-[ferredoxin] + 2 H(+) [RHEA:24825]
  isopentenyl diphosphate + 2 oxidized [2Fe-2S]-[ferredoxin] + H2O = (2E)-4-hydroxy-3-methylbut-2-enyl diphosphate + 2 reduced [2Fe-2S]-[ferredoxin] + 2 H(+) [RHEA:24488]

Pathway: isopentenyl diphosphate biosynthesis via DXP pathway (isoprenoid biosynthesis) in Oleispira antarctica RB-8.
